AMP biosynthesis via de novo pathway in Knoellia aerolata DSM 18566

Class: Purine metabolism. Proteins placed by automatic annotation (unreviewed entries).

Sub-pathway: AMP from IMP
Step 1 of 2: adenylosuccinate synthase (EC 6.3.4.4). Genes: purA (N801_06880, A0A0A0JWH2)
  IMP + L-aspartate + GTP = N(6)-(1,2-dicarboxyethyl)-AMP + GDP + phosphate + 2 H(+) [RHEA:15753]
